Malonyl-CoA biosynthesis in Corticimicrobacter populi

Class: Lipid metabolism. Proteins placed by automatic annotation (unreviewed entries).

Sub-pathway: malonyl-CoA from acetyl-CoA
Step 1 of 1: biotin carboxylase (EC 6.3.4.14). Genes: accC (DD235_12965, A0A2V1JZW6)
  N(6)-biotinyl-L-lysyl-[protein] + hydrogencarbonate + ATP = N(6)-carboxybiotinyl-L-lysyl-[protein] + ADP + phosphate + H(+) [RHEA:13501]
Step 1 of 1: acetyl-CoA carboxytransferase (EC 2.1.3.15). Genes: accA (DD235_11740, A0A2V1JZF9), accD (DD235_03450, A0A2V1K3R0)
  N(6)-carboxybiotinyl-L-lysyl-[protein] + acetyl-CoA = N(6)-biotinyl-L-lysyl-[protein] + malonyl-CoA [RHEA:54728]
